A KEGG organism pathway
Organism: Paenibacillus salivarius (Prokaryotes > Bacteria > Bacilli > Paenibacillus)
Derived from the reference map by orthology, which does not show that the pathway is active here.
Only part of this genome's gene assignments is listed here.

[Genes]
* ACSFXJ_23060: 16S ribosomal RNA [K01977]
* rplK (ACSFXJ_22925): large subunit ribosomal protein L11 [K02867]
* rplN (ACSFXJ_22805): large subunit ribosomal protein L14 [K02874]
* rplP (ACSFXJ_22820): large subunit ribosomal protein L16 [K02878]
* rplR (ACSFXJ_22775): large subunit ribosomal protein L18 [K02881]
* rplX (ACSFXJ_22800): large subunit ribosomal protein L24 [K02895]
* rpmB (ACSFXJ_10265): large subunit ribosomal protein L28 [K02902]
* rplC (ACSFXJ_22855): large subunit ribosomal protein L3 [K02906]
* rpmE (ACSFXJ_00680): large subunit ribosomal protein L31 [K02909]
* rpmG (ACSFXJ_22940): large subunit ribosomal protein L33 [K02913]
* rpmJ (ACSFXJ_22730): large subunit ribosomal protein L36 [K02919]
* rpsL (ACSFXJ_22885): small subunit ribosomal protein S12 [K02950]
* rpsS (ACSFXJ_22835): small subunit ribosomal protein S19 [K02965]
* rpsB (ACSFXJ_15400): small subunit ribosomal protein S2 [K02967]
* rpsG (ACSFXJ_22880): small subunit ribosomal protein S7 [K02992]
* rpsH (ACSFXJ_22785): small subunit ribosomal protein S8 [K02994]
* rpsI (ACSFXJ_22690): small subunit ribosomal protein S9 [K02996]

This pathway is Ribosome - Paenibacillus salivarius.
KEGG pathway pady03010
Class: Genetic Information Processing > Translation
